(R)-pantothenate biosynthesis in Bacteroides intestinalis

Class: Cofactor biosynthesis. Proteins placed by automatic annotation (unreviewed entries).

Sub-pathway: (R)-pantoate from 3-methyl-2-oxobutanoate
Step 1 of 2: 3-methyl-2-oxobutanoate hydroxymethyltransferase (EC 2.1.2.11). Genes: panB (EAJ06_18355, A0A412P9J8)
  (6R)-5,10-methylene-5,6,7,8-tetrahydrofolate + 3-methyl-2-oxobutanoate + H2O = 2-dehydropantoate + (6S)-5,6,7,8-tetrahydrofolate [RHEA:11824]
Step 2 of 2: 2-dehydropantoate 2-reductase (EC 1.1.1.169). Genes: EAJ06_05705 (A0A412PJP3)
  (R)-pantoate + NADP(+) = 2-dehydropantoate + NADPH + H(+) [RHEA:16233]

Sub-pathway: beta-alanine from L-aspartate
Step 1 of 1: aspartate 1-decarboxylase (EC 4.1.1.11). Genes: panD (EAJ06_12610, A0A139LBR1)
  L-aspartate + H(+) = beta-alanine + CO2 [RHEA:19497]

Sub-pathway: (R)-pantothenate from (R)-pantoate and beta-alanine
Step 1 of 1: pantoate--beta-alanine ligase (AMP-forming) (EC 6.3.2.1). Genes: panC (EAJ06_12615, A0A4Q5HCZ9)
  (R)-pantoate + beta-alanine + ATP = (R)-pantothenate + AMP + diphosphate + H(+) [RHEA:10912]
